Organism: Microvirga guangxiensis. Proteins placed by automatic annotation (unreviewed entries).

Sub-pathway: formate from pyruvate
Step 1 of 1: formate C-acetyltransferase (EC 2.3.1.54). Genes: SAMN02927923_00064 (A0A1G5AYA3)
  formate + acetyl-CoA = pyruvate + CoA [RHEA:11844]

Pathway: pyruvate fermentation (fermentation) in Microvirga guangxiensis.
